One subsystem of Path2Models BMID000000142467, a genome-scale metabolic model of Oryza sativa subsp. japonica: 2 reactions and 2 genes.
The model assigns no subsystems; reactions are grouped by the KEGG pathway of their KEGG reaction, so a group may be only a fragment of its pathway. Arrows are two-way because the pipeline did not curate directions.

1. GDP-beta-L-fucose:polypeptide O-alpha-L-fucosyltransferase, EC 2.4.1.221
   GDP-beta-L-fucose(2-) + Protein serine ⇌ GDP(2-) + MNXM7901  (intracellular)
   Genes: Os07t0572600_01
   KEGG R09295

2. MNXR61094_i, EC 2.4.1.-
   UDP-N-acetyl-alpha-D-glucosamine(2-) + Protein serine ⇌ MNXM13377 + UDP  (intracellular)
   Genes: Os02t0489550_00
   KEGG R09304

Subsystem: Other types of O-glycan biosynthesis